Thiamine diphosphate biosynthesis in Ureibacillus acetophenoni

Class: Cofactor biosynthesis. Proteins placed by automatic annotation (unreviewed entries).

Member: tRNA uracil 4-sulfurtransferase (EC 2.8.1.4). Genes: thiI (SAMN05877842_102517, A0A285U429)
  [ThiI sulfur-carrier protein]-S-sulfanyl-L-cysteine + a uridine in tRNA + 2 reduced [2Fe-2S]-[ferredoxin] + ATP + H(+) = [ThiI sulfur-carrier protein]-L-cysteine + a 4-thiouridine in tRNA + 2 oxidized [2Fe-2S]-[ferredoxin] + AMP + diphosphate [RHEA:24176]
  [ThiS sulfur-carrier protein]-C-terminal Gly-Gly-AMP + S-sulfanyl-L-cysteinyl-[cysteine desulfurase] + AH2 = [ThiS sulfur-carrier protein]-C-terminal-Gly-aminoethanethioate + L-cysteinyl-[cysteine desulfurase] + A + AMP + 2 H(+) [RHEA:43340]
